# Lipid metabolism > glycerolipid biosynthesis > diacylglycerol > phosphatidate phosphatase (LPP-epsilon)

Organism: Sorghum bicolor
Source: MapMan bin assignment (PLAZA 5.0)

Genes assigned to this bin (1):
- LOC8073862 (lipid phosphate phosphatase epsilon 1, chloroplastic)

Identifier: 5.2.2.4
Parent bin: Lipid metabolism > glycerolipid biosynthesis > diacylglycerol
